Pathway: Glycerolipid metabolism - Pieris napi (green-veined white)
KEGG pathway pnap00561
Organism: Pieris napi (green-veined white) (Eukaryotes > Animals > Insects > Lepidoptera)
Genes are placed on KEGG's reference pathway by orthology. The organism may not use every step.
Class: Metabolism > Lipid metabolism

Triacylglycerol biosynthesis (module M00089, complete in this genome)
1. sn-Glycerol 3-phosphate => 1-Acyl-sn-glycerol 3-phosphate. sn-Glycerol 3-phosphate + Acyl-CoA <=> 1-Acyl-sn-glycerol 3-phosphate + CoA (R00851, EC 2.3.1.15). Catalysed by glycerol-3-phosphate O-acyltransferase 1/2: mino (125063257); glycerol-3-phosphate O-acyltransferase 3/4: Gpat4 (125058917).
2. 1-Acyl-sn-glycerol 3-phosphate => Phosphatidate. Phosphatidate + CoA <=> 1-Acyl-sn-glycerol 3-phosphate + Acyl-CoA (R02241, EC 2.3.1.51). Catalysed by lysophosphatidate acyltransferase: Agpat1 (125055695), 125056293; lysophospholipid acyltransferase 1/2: oys (125057266); lysophosphatidic acid acyltransferase / lysophosphatidylinositol acyltransferase: 125050793.
3. Phosphatidate => 1,2-Diacyl-sn-glycerol. Phosphatidate + H2O <=> 1,2-Diacyl-sn-glycerol + Orthophosphate (R02239, EC 3.1.3.4). Catalysed by phospholipid phosphatase: 125050372, 125050381, 125054725, 125057350; phosphatidate phosphatase LPIN: Lpin (125055116); diacylglycerol diphosphate phosphatase / phosphatidate phosphatase: Alg10 (125058774).
4. 1,2-Diacyl-sn-glycerol => Triacylglycerol. Triacylglycerol + CoA <=> 1,2-Diacyl-sn-glycerol + Acyl-CoA (R02251, EC 2.3.1.20). Catalysed by diacylglycerol O-acyltransferase 1: mdy (125056398).

Acylglycerol degradation (module M00098, complete in this genome)
1. Triacylglycerol => 1,2-Diacyl-sn-glycerol. Triacylglycerol + H2O <=> 1,2-Diacyl-sn-glycerol + Fatty acid (R02250, EC 3.1.1.3). Catalysed by pancreatic triacylglycerol lipase: 125050935, 125055804.
2. 1,2-Diacyl-sn-glycerol => 1-Acylglycerol. 1,2-Diacyl-sn-glycerol + H2O <=> 1-Acylglycerol + Fatty acid (R02687, EC 3.1.1.3). Catalysed by pancreatic triacylglycerol lipase: 125050935, 125055804.
3. 1-Acylglycerol => Glycerol. 1-Acylglycerol + H2O <=> Glycerol + Fatty acid (R01351, EC 3.1.1.23). Catalysed by abhydrolase domain-containing protein 16A: 125062485.

Further reactions
Glycerol => sn-Glycerol 3-phosphate. ATP + Glycerol <=> ADP + sn-Glycerol 3-phosphate (R00847, EC 2.7.1.30). Catalysed by glycerol kinase: Gk2 (125052739), Gk-2 (125052812), Gk1 (125062393).
1-Acylglycerol => 1,2-Diacyl-sn-glycerol. Acyl-CoA + 1-Acylglycerol <=> CoA + 1,2-Diacyl-sn-glycerol (R03755, EC 2.3.1.22). Catalysed by 2-acylglycerol O-acyltransferase 1: 125053117.
1,2-Diacyl-sn-glycerol => Phosphatidate. ATP + 1,2-Diacyl-sn-glycerol <=> ADP + Phosphatidate (R02240, EC 2.7.1.107). Catalysed by diacylglycerol kinase (ATP): Dgk (125055268), rdgA (125061266), 125049479, 125051406.
1-Acylglycerol => 1,2-Diacyl-sn-glycerol. 2,3-Dehydroacyl-CoA + 1-Acylglycerol <=> CoA + 1,2-Diacyl-sn-glycerol (R03756, EC 2.3.1.22). Catalysed by 2-acylglycerol O-acyltransferase 1: 125053117.
Glycerol <=> D-Glyceraldehyde. Glycerol + NAD+ <=> D-Glyceraldehyde + NADH + H+ (R01036, EC 1.1.1.21). Catalysed by aldehyde reductase: 125058425, 125058551.
D-Glyceraldehyde <=> D-Glycerate. D-Glyceraldehyde + NAD+ + H2O <=> D-Glycerate + NADH + H+ (R01752, EC 1.2.1.3). Catalysed by aldehyde dehydrogenase (NAD+): 125055455, 125055482, 125055484, 125050089, 125050090; aldehyde dehydrogenase family 7 member A1: Aldh7A1 (125054353).
D-Glycerate => 2-Phospho-D-glycerate. D-Glycerate + ATP <=> 2-Phospho-D-glycerate + ADP (R08572, EC 2.7.1.165). Catalysed by glycerate 2-kinase: 125054513.
Glycerol <=> D-Glyceraldehyde. Glycerol + NADP+ <=> D-Glyceraldehyde + NADPH + H+ (R01041, EC 1.1.1.2, 1.1.1.21). Catalysed by alcohol dehydrogenase (NADP+): 125052377, 125052391; aldehyde reductase: 125058425, 125058551.

Modules complete in this genome
Acylglycerol degradation (M00098)
Triacylglycerol biosynthesis (M00089)
